Pathway: Biosynthesis of various plant secondary metabolites - Legionella israelensis
KEGG pathway lib00999
Organism: Legionella israelensis (Prokaryotes > Bacteria > other Gammaproteobacteria > Legionella)
The steps and any description are KEGG's general ones. This genome's genes are matched to them by orthology.
Class: Metabolism > Biosynthesis of other secondary metabolites

Reactions:
L-Methionine => S-Adenosyl-L-methionine. Orthophosphate + Diphosphate + S-Adenosyl-L-methionine <=> ATP + L-Methionine + H2O (R00177, EC 2.5.1.6). Catalysed by S-adenosylmethionine synthetase: metK (E4T55_03135).
3-Dehydroshikimate => 3,5-Dehydroshikimate. 3-Dehydroshikimate + NADP+ <=> 3,5-Dehydroshikimate + NADPH + H+ (R12885, EC 1.1.1.25). Catalysed by shikimate dehydrogenase: aroE (E4T55_08860).
